Lipoic acid metabolism - Bacteroides ovatus
KEGG pathway boa00785
Organism: Bacteroides ovatus (Prokaryotes > Bacteria > Bacteroidota > Bacteroides)
Genes are placed on KEGG's reference pathway by orthology. The organism may not use every step.
Class: Metabolism > Metabolism of cofactors and vitamins

## Lipoic acid biosynthesis, plants and bacteria, octanoyl-ACP => dihydrolipoyl-E2/H (module M00881, complete in this genome)
1. Octanoyl-[acp] => [Lipoyl-carrier protein E2]-N6-octanoyl-L-lysine. Octanoyl-[acp] + Lipoyl-carrier protein E2 <=> [Lipoyl-carrier protein E2]-N6-octanoyl-L-lysine + Acyl-carrier protein (R12427, EC 2.3.1.181). Catalysed by lipoyl(octanoyl) transferase: lipB (Bovatus_00528).
2. [Lipoyl-carrier protein E2]-N6-octanoyl-L-lysine => Enzyme N6-(dihydrolipoyl)lysine. [Lipoyl-carrier protein E2]-N6-octanoyl-L-lysine + [Fe-S] cluster scaffold protein carrying a [4Fe-4S]2+ cluster + 2 S-Adenosyl-L-methionine + 2 Reduced [2Fe-2S] ferredoxin + 8 H+ <=> Enzyme N6-(dihydrolipoyl)lysine + [Fe-S] cluster scaffold protein + 2 Hydrogen sulfide + 4 Fe2+ + 2 L-Methionine + 2 5'-Deoxyadenosine + 2 Oxidized [2Fe-2S] ferredoxin (R12423, EC 2.8.1.8). Catalysed by lipoyl synthase: lipA (Bovatus_04480).
3. From the substrate of step 1: Octanoyl-[acp] => [Glycine cleavage system H]-N6-octanoyl-L-lysine. Octanoyl-[acp] + Glycine cleavage system H <=> [Glycine cleavage system H]-N6-octanoyl-L-lysine + Acyl-carrier protein (R12428, EC 2.3.1.181). Catalysed by lipoyl(octanoyl) transferase: lipB.
4. [Glycine cleavage system H]-N6-octanoyl-L-lysine => Dihydrolipoylprotein. [Glycine cleavage system H]-N6-octanoyl-L-lysine + [Fe-S] cluster scaffold protein carrying a [4Fe-4S]2+ cluster + 2 S-Adenosyl-L-methionine + 2 Reduced [2Fe-2S] ferredoxin + 8 H+ <=> Dihydrolipoylprotein + [Fe-S] cluster scaffold protein + 2 Hydrogen sulfide + 4 Fe2+ + 2 L-Methionine + 2 5'-Deoxyadenosine + 2 Oxidized [2Fe-2S] ferredoxin (R12424, EC 2.8.1.8). Catalysed by lipoyl synthase: lipA.

## Glycine cleavage system (module M00621, complete in this genome)
1. Glycine + Lipoylprotein <=> [Protein]-S8-aminomethyldihydrolipoyllysine + CO2 (R03425, EC 1.4.4.2). Catalysed by glycine cleavage system P protein (glycine dehydrogenase): gcvP (Bovatus_00517).
2. [Protein]-S8-aminomethyldihydrolipoyllysine + Tetrahydrofolate <=> Dihydrolipoylprotein + 5,10-Methylenetetrahydrofolate + Ammonia (R04125, EC 2.1.2.10). Catalysed by glycine cleavage system T protein (aminomethyltransferase): gcvT (Bovatus_04775).
3. Dihydrolipoylprotein <=> Lipoylprotein. Dihydrolipoylprotein + NAD+ <=> Lipoylprotein + NADH + H+ (R03815, EC 1.8.1.4). Catalysed by dihydrolipoyl dehydrogenase: lpd (Bovatus_00154), Bovatus_03272.
4. From the substrate of step 2: Glycine + Tetrahydrofolate => Ammonia + 5,10-Methylenetetrahydrofolate. Glycine + Tetrahydrofolate + NAD+ <=> 5,10-Methylenetetrahydrofolate + Ammonia + CO2 + NADH + H+ (R01221, EC 1.4.1.27). Catalysed by glycine cleavage system P protein (glycine dehydrogenase): gcvP; dihydrolipoyl dehydrogenase: lpd, Bovatus_03272; glycine cleavage system T protein (aminomethyltransferase): gcvT; glycine cleavage system H protein: gcvH (Bovatus_02671).

## Further reactions
  Enzyme N6-(dihydrolipoyl)lysine <=> Enzyme N6-(lipoyl)lysine. Enzyme N6-(dihydrolipoyl)lysine + NAD+ <=> Enzyme N6-(lipoyl)lysine + NADH + H+ (R07618, EC 1.8.1.4). Catalysed by dihydrolipoyl dehydrogenase: lpd, Bovatus_03272.
  Links Thiamin diphosphate + 3-Methyl-2-oxobutanoic acid and 2-Methyl-1-hydroxypropyl-ThPP. 3-Methyl-2-oxobutanoic acid + Thiamin diphosphate <=> 2-Methyl-1-hydroxypropyl-ThPP + CO2 (R07599, EC 1.2.4.4). Catalysed by 2-oxoisovalerate dehydrogenase E1 component: bfmBAB (Bovatus_00157).
  Links 2-Methyl-1-hydroxypropyl-ThPP + Enzyme N6-(lipoyl)lysine and Thiamin diphosphate + [Dihydrolipoyllysine-residue (2-methylpropanoyl)transferase] S-(2-methylpropanoyl)dihydrolipoyllysine. 2-Methyl-1-hydroxypropyl-ThPP + Enzyme N6-(lipoyl)lysine <=> [Dihydrolipoyllysine-residue (2-methylpropanoyl)transferase] S-(2-methylpropanoyl)dihydrolipoyllysine + Thiamin diphosphate (R07600, EC 1.2.4.4). Catalysed by 2-oxoisovalerate dehydrogenase E1 component: bfmBAB.
  Links Thiamin diphosphate + 4-Methyl-2-oxopentanoate and 3-Methyl-1-hydroxybutyl-ThPP. 4-Methyl-2-oxopentanoate + Thiamin diphosphate <=> 3-Methyl-1-hydroxybutyl-ThPP + CO2 (R07601, EC 1.2.4.4). Catalysed by 2-oxoisovalerate dehydrogenase E1 component: bfmBAB.
  Links 3-Methyl-1-hydroxybutyl-ThPP + Enzyme N6-(lipoyl)lysine and Thiamin diphosphate + [Dihydrolipoyllysine-residue (2-methylpropanoyl)transferase] S-(3-methylbutanoyl)dihydrolipoyllysine. 3-Methyl-1-hydroxybutyl-ThPP + Enzyme N6-(lipoyl)lysine <=> [Dihydrolipoyllysine-residue (2-methylpropanoyl)transferase] S-(3-methylbutanoyl)dihydrolipoyllysine + Thiamin diphosphate (R07602, EC 1.2.4.4). Catalysed by 2-oxoisovalerate dehydrogenase E1 component: bfmBAB.
  Links Thiamin diphosphate + (S)-3-Methyl-2-oxopentanoic acid and 2-Methyl-1-hydroxybutyl-ThPP. (S)-3-Methyl-2-oxopentanoic acid + Thiamin diphosphate <=> 2-Methyl-1-hydroxybutyl-ThPP + CO2 (R07603, EC 1.2.4.4). Catalysed by 2-oxoisovalerate dehydrogenase E1 component: bfmBAB.
  Links 2-Methyl-1-hydroxybutyl-ThPP + Enzyme N6-(lipoyl)lysine and Thiamin diphosphate + [Dihydrolipoyllysine-residue (2-methylpropanoyl)transferase] S-(2-methylbutanoyl)dihydrolipoyllysine. 2-Methyl-1-hydroxybutyl-ThPP + Enzyme N6-(lipoyl)lysine <=> [Dihydrolipoyllysine-residue (2-methylpropanoyl)transferase] S-(2-methylbutanoyl)dihydrolipoyllysine + Thiamin diphosphate (R07604, EC 1.2.4.4). Catalysed by 2-oxoisovalerate dehydrogenase E1 component: bfmBAB.
  [Dihydrolipoyllysine-residue succinyltransferase] S-glutaryldihydrolipoyllysine => Enzyme N6-(dihydrolipoyl)lysine + Glutaryl-CoA. Glutaryl-CoA + Enzyme N6-(dihydrolipoyl)lysine <=> CoA + [Dihydrolipoyllysine-residue succinyltransferase] S-glutaryldihydrolipoyllysine (R02571, EC 2.3.1.61). Catalysed by 2-oxoglutarate dehydrogenase E2 component (dihydrolipoamide succinyltransferase): pdhC (Bovatus_00156).
  [Dihydrolipoyllysine-residue succinyltransferase] S-succinyldihydrolipoyllysine => Succinyl-CoA + Enzyme N6-(dihydrolipoyl)lysine. Succinyl-CoA + Enzyme N6-(dihydrolipoyl)lysine <=> CoA + [Dihydrolipoyllysine-residue succinyltransferase] S-succinyldihydrolipoyllysine (R02570, EC 2.3.1.61). Catalysed by 2-oxoglutarate dehydrogenase E2 component (dihydrolipoamide succinyltransferase): pdhC.
  (R)-Lipoate => Lipoyl-AMP. ATP + (R)-Lipoate <=> Diphosphate + Lipoyl-AMP (R07770, EC 6.3.1.20). Catalysed by lipoate---protein ligase: lplA (Bovatus_00155).
  Octanoic acid => [Lipoyl-carrier protein E2]-N6-octanoyl-L-lysine. ATP + Octanoic acid + Lipoyl-carrier protein E2 <=> [Lipoyl-carrier protein E2]-N6-octanoyl-L-lysine + AMP + Diphosphate (R12429, EC 6.3.1.20). Catalysed by lipoate---protein ligase: lplA.
  (R)-Lipoate => Lipoylprotein. ATP + (R)-Lipoate + Glycine cleavage system H <=> Lipoylprotein + AMP + Diphosphate (R12433, EC 6.3.1.20). Catalysed by lipoate---protein ligase: lplA.
  Dihydrolipoate => Dihydrolipoyl-AMP. ATP + Dihydrolipoate <=> Dihydrolipoyl-AMP + Diphosphate (R12434). Catalysed by lipoate---protein ligase: lplA.
  (R)-Lipoate => Enzyme N6-(lipoyl)lysine. ATP + (R)-Lipoate + Lipoyl-carrier protein E2 <=> Enzyme N6-(lipoyl)lysine + AMP + Diphosphate (R12449, EC 6.3.1.20). Catalysed by lipoate---protein ligase: lplA.

## Modules complete in this genome
  Glycine cleavage system (M00621)
  Pyruvate oxidation, pyruvate => acetyl-CoA (M00307)
  Lipoic acid biosynthesis, plants and bacteria, octanoyl-ACP => dihydrolipoyl-E2/H (M00881)
